Organism: Aspergillus ruber CBS 135680. Proteins placed by automatic annotation (unreviewed entries).

Member: phosphatidylethanolamine N-methyltransferase (EC 2.1.1.17). Genes: EURHEDRAFT_411118 (A0A017SI33)
  a 1,2-diacyl-sn-glycero-3-phosphoethanolamine + S-adenosyl-L-methionine = a 1,2-diacyl-sn-glycero-3-phospho-N-methylethanolamine + S-adenosyl-L-homocysteine + H(+) [RHEA:11164]
Member: phosphatidyl-N-methylethanolamine N-methyltransferase (EC 2.1.1.71). Genes: EURHEDRAFT_415301 (A0A017S6J2)
  a 1,2-diacyl-sn-glycero-3-phospho-N,N-dimethylethanolamine + S-adenosyl-L-methionine = a 1,2-diacyl-sn-glycero-3-phosphocholine + S-adenosyl-L-homocysteine + H(+) [RHEA:32739]
  a 1,2-diacyl-sn-glycero-3-phospho-N-methylethanolamine + S-adenosyl-L-methionine = a 1,2-diacyl-sn-glycero-3-phospho-N,N-dimethylethanolamine + S-adenosyl-L-homocysteine + H(+) [RHEA:32735]

Pathway: phosphatidylcholine biosynthesis (phospholipid metabolism) in Aspergillus ruber CBS 135680.
